A KEGG organism pathway
Organism: Mycolicibacterium neoaurum NRRL B-3805 (Prokaryotes > Bacteria > Actinomycetota > Mycolicibacterium)
Projected from a reference pathway through KEGG orthologs, so not all of it need apply to this organism.

Reaction sequence 1 (genes listed for only part of it)
1) Sulfur-carrier protein => Adenylyl-[sulfur-carrier protein]. Reaction R07459. No gene is listed for this step.
2) Adenylyl-[sulfur-carrier protein] => Thiocarboxy-[sulfur-carrier protein]. Reaction R07461. No gene is listed for this step.
3) New starting compound: Glycine => Iminoglycine. Glycine + Oxygen <=> Iminoglycine + Hydrogen peroxide (R07463, EC 1.4.3.19). Catalysed by glycine oxidase: MyAD_04695.
4) 1-Deoxy-D-xylulose 5-phosphate + Iminoglycine + Thiocarboxy-[sulfur-carrier protein] => 2-[(2R,5Z)-2-Carboxy-4-methylthiazol-5(2H)-ylidene]ethyl phosphate. 1-Deoxy-D-xylulose 5-phosphate + Iminoglycine + Thiocarboxy-[sulfur-carrier protein] <=> 2-[(2R,5Z)-2-Carboxy-4-methylthiazol-5(2H)-ylidene]ethyl phosphate + Sulfur-carrier protein + 2 H2O (R10247, EC 2.8.1.10). Catalysed by thiazole synthase: thiG (MyAD_04705).
5) 2-[(2R,5Z)-2-Carboxy-4-methylthiazol-5(2H)-ylidene]ethyl phosphate => 2-(2-Carboxy-4-methylthiazol-5-yl)ethyl phosphate. Reaction R09977. No gene is listed for this step.
6) New starting compound: Aminoimidazole ribotide => 4-Amino-2-methyl-5-(phosphooxymethyl)pyrimidine. Aminoimidazole ribotide + S-Adenosyl-L-methionine <=> 4-Amino-2-methyl-5-(phosphooxymethyl)pyrimidine + 5'-Deoxyadenosine + L-Methionine + Formate + CO (R03472, EC 4.1.99.17). Catalysed by phosphomethylpyrimidine synthase: MyAD_04800.
7) 4-Amino-2-methyl-5-(phosphooxymethyl)pyrimidine => 4-Amino-5-hydroxymethyl-2-methylpyrimidine diphosphate. ATP + 4-Amino-2-methyl-5-(phosphooxymethyl)pyrimidine <=> ADP + 4-Amino-5-hydroxymethyl-2-methylpyrimidine diphosphate (R04509, EC 2.7.4.7). Catalysed by hydroxymethylpyrimidine/phosphomethylpyrimidine kinase: MyAD_04795, MyAD_14785.
8) 4-Amino-5-hydroxymethyl-2-methylpyrimidine diphosphate + 2-(2-Carboxy-4-methylthiazol-5-yl)ethyl phosphate => Thiamin monophosphate. 4-Amino-5-hydroxymethyl-2-methylpyrimidine diphosphate + 2-(2-Carboxy-4-methylthiazol-5-yl)ethyl phosphate <=> Thiamin monophosphate + Diphosphate + CO2 (R10712, EC 2.5.1.3). Catalysed by thiamine-phosphate pyrophosphorylase: MyAD_04690.
9) Thiamin monophosphate => Thiamin diphosphate. ATP + Thiamin monophosphate <=> ADP + Thiamin diphosphate (R00617, EC 2.7.4.16). Catalysed by thiamine-monophosphate kinase: MyAD_10545.

Reaction sequence 2 (genes listed for only part of it)
1) 5-(2-Hydroxyethyl)-4-methylthiazole => 4-Methyl-5-(2-phosphooxyethyl)thiazole. Reaction R04448. No gene is listed for this step.
2) New starting compound: 4-Amino-5-hydroxymethyl-2-methylpyrimidine => 4-Amino-2-methyl-5-(phosphooxymethyl)pyrimidine. ATP + 4-Amino-5-hydroxymethyl-2-methylpyrimidine <=> ADP + 4-Amino-2-methyl-5-(phosphooxymethyl)pyrimidine (R03471, EC 2.7.1.49). Catalysed by hydroxymethylpyrimidine/phosphomethylpyrimidine kinase: MyAD_04795, MyAD_14785.
3) 4-Amino-2-methyl-5-(phosphooxymethyl)pyrimidine => 4-Amino-5-hydroxymethyl-2-methylpyrimidine diphosphate. Reaction R04509 (MyAD_04795, MyAD_14785), as in step 7 of reaction sequence 1.
4) 4-Amino-5-hydroxymethyl-2-methylpyrimidine diphosphate + 4-Methyl-5-(2-phosphooxyethyl)thiazole => Thiamin monophosphate. 4-Amino-5-hydroxymethyl-2-methylpyrimidine diphosphate + 4-Methyl-5-(2-phosphooxyethyl)thiazole <=> Diphosphate + Thiamin monophosphate (R03223, EC 2.5.1.3). Catalysed by thiamine-phosphate pyrophosphorylase: MyAD_04690.

Further reactions
  Thiamin monophosphate => Thiamine. Thiamin monophosphate + H2O <=> Thiamine + Orthophosphate (R02135, EC 3.1.3.100). Catalysed by ribosome biogenesis GTPase / thiamine phosphate phosphatase: MyAD_08420.
  Thiamin diphosphate => Thiamin monophosphate. Thiamin diphosphate + H2O <=> Thiamin monophosphate + Orthophosphate (R00615, EC 3.6.1.-). Catalysed by ribosome biogenesis GTPase / thiamine phosphate phosphatase: MyAD_08420.
  Thiamin diphosphate => Thiamin triphosphate. Thiamin diphosphate + ADP <=> Thiamin triphosphate + AMP (R11319, EC 2.7.4.3). Catalysed by adenylate kinase: MyAD_06805.
  Thiamine => 4-Amino-5-hydroxymethyl-2-methylpyrimidine + 5-(2-Hydroxyethyl)-4-methylthiazole. Thiamine + H2O <=> 4-Amino-5-hydroxymethyl-2-methylpyrimidine + 5-(2-Hydroxyethyl)-4-methylthiazole + H+ (R02133, EC 3.5.99.2). Catalysed by thiaminase (transcriptional activator TenA): MyAD_03470.
  N-Formyl-4-amino-5-aminomethyl-2-methylpyrimidine => 4-Amino-5-aminomethyl-2-methylpyrimidine. N-Formyl-4-amino-5-aminomethyl-2-methylpyrimidine + H2O <=> 4-Amino-5-aminomethyl-2-methylpyrimidine + Formate (R11313, EC 3.5.1.-). Catalysed by formylaminopyrimidine deformylase / aminopyrimidine aminohydrolase: MyAD_03465.
  4-Amino-5-aminomethyl-2-methylpyrimidine => 4-Amino-5-hydroxymethyl-2-methylpyrimidine. 4-Amino-5-aminomethyl-2-methylpyrimidine + H2O <=> 4-Amino-5-hydroxymethyl-2-methylpyrimidine + Ammonia (R09993, EC 3.5.99.2, 3.5.99.-). Catalysed by thiaminase (transcriptional activator TenA): MyAD_03470; formylaminopyrimidine deformylase / aminopyrimidine aminohydrolase: MyAD_03465.
  D-Glyceraldehyde 3-phosphate + Pyruvate => 1-Deoxy-D-xylulose 5-phosphate. Pyruvate + D-Glyceraldehyde 3-phosphate <=> 1-Deoxy-D-xylulose 5-phosphate + CO2 (R05636, EC 2.2.1.7). Catalysed by 1-deoxy-D-xylulose-5-phosphate synthase: MyAD_11940.
  [Enzyme]-cysteine + L-Cysteine => [Enzyme]-S-sulfanylcysteine. [Enzyme]-cysteine + L-Cysteine <=> [Enzyme]-S-sulfanylcysteine + L-Alanine (R07460, EC 2.8.1.7). Catalysed by cysteine desulfurase: MyAD_10280.

Compounds on the reference map, across all species
NAD+; Pyridoxal phosphate; Pyruvate; Glycine; Thiamin diphosphate; L-Tyrosine; L-Cysteine; D-Glyceraldehyde 3-phosphate; Thiamine; Thiamin monophosphate; 4-Amino-5-hydroxymethyl-2-methylpyrimidine; Thiamine acetic acid; Thiamin triphosphate; Aminoimidazole ribotide; 5-(2-Hydroxyethyl)-4-methylthiazole; 4-Methyl-5-(2-phosphooxyethyl)thiazole; 4-Amino-2-methyl-5-(phosphooxymethyl)pyrimidine; 4-Amino-5-hydroxymethyl-2-methylpyrimidine diphosphate; Thiamine aldehyde; 1-Deoxy-D-xylulose 5-phosphate; Iminoglycine; Sulfur-carrier protein; [Enzyme]-cysteine; [Enzyme]-S-sulfanylcysteine; Adenylyl-[sulfur-carrier protein]; Thiocarboxy-[sulfur-carrier protein]; N-Formyl-4-amino-5-aminomethyl-2-methylpyrimidine; 2-[(2R,5Z)-2-Carboxy-4-methylthiazol-5(2H)-ylidene]ethyl phosphate; 2-(2-Carboxy-4-methylthiazol-5-yl)ethyl phosphate; 4-Amino-5-aminomethyl-2-methylpyrimidine; ADP-5-ethyl-4-methylthiazole-2-carboxylate

Name of this pathway: Thiamine metabolism - Mycolicibacterium neoaurum NRRL B-3805
KEGG pathway myn00730
Class: Metabolism > Metabolism of cofactors and vitamins

Related pathways
  Glycolysis / Gluconeogenesis; Purine metabolism; Glycine, serine and threonine metabolism; Cysteine and methionine metabolism; Phenylalanine, tyrosine and tryptophan biosynthesis; Vitamin B6 metabolism
